Enterobacterial common antigen biosynthesis in Pantoea deleyi

Class: Bacterial outer membrane biogenesis. Proteins placed by automatic annotation (unreviewed entries).

Member: dTDP-4-amino-4,6-dideoxygalactose transaminase (EC 2.6.1.59). Genes: rffA (FJW01_20535, A0A506PTU4)
  dTDP-4-amino-4,6-dideoxy-alpha-D-galactose + 2-oxoglutarate = dTDP-4-dehydro-6-deoxy-alpha-D-glucose + L-glutamate [RHEA:10368]
Member: UDP-N-acetylglucosamine 2-epimerase (non-hydrolyzing) (EC 5.1.3.14). Genes: wecB (FJW01_20515, A0A506PUK6)
  UDP-N-acetyl-alpha-D-glucosamine = UDP-N-acetyl-alpha-D-mannosamine [RHEA:17213]
Member: UDP-N-acetyl-D-mannosamine dehydrogenase (EC 1.1.1.336). Genes: wecC (FJW01_20520, A0A506PUN4)
  UDP-N-acetyl-alpha-D-mannosamine + 2 NAD(+) + H2O = UDP-N-acetyl-alpha-D-mannosaminouronate + 2 NADH + 3 H(+) [RHEA:25780]
Member: UDP-N-acetylglucosamine--undecaprenyl-phosphate N-acetylglucosaminephosphotransferase (EC 2.7.8.33). Genes: wecA (FJW01_20505, A0A506PVA9)
  di-trans,octa-cis-undecaprenyl phosphate + UDP-N-acetyl-alpha-D-glucosamine = N-acetyl-alpha-D-glucosaminyl-di-trans,octa-cis-undecaprenyl diphosphate + UMP [RHEA:28090]
Member: lipopolysaccharide N-acetylmannosaminouronosyltransferase (EC 2.4.1.180). Genes: rffM (FJW01_20555, A0A506PVC1)
  UDP-N-acetyl-alpha-D-mannosaminouronate + N-acetyl-alpha-D-glucosaminyl-di-trans,octa-cis-undecaprenyl diphosphate = beta-D-ManNAcA-(1->4)-alpha-D-GlcNAc-di-trans,octa-cis-undecaprenyl diphosphate + UDP + H(+) [RHEA:28366]
Member: TDP-N-acetylfucosamine:lipid II N-acetylfucosaminyltransferase (EC 2.4.1.325). Genes: wecF (FJW01_20545, A0A506PT64)
  beta-D-ManNAcA-(1->4)-alpha-D-GlcNAc-di-trans,octa-cis-undecaprenyl diphosphate + dTDP-4-acetamido-4,6-dideoxy-alpha-D-galactose = alpha-D-FucNAc4-(1->4)-beta-D-ManNAcA-(1->4)-D-GlcNAc-undecaprenyl diphosphate + dTDP + H(+) [RHEA:28759]
Member: dTDP-4-amino-4,6-dideoxy-D-galactose acyltransferase (EC 2.3.1.210). Genes: rffC (FJW01_20530, A0A506PXX7)
  dTDP-4-amino-4,6-dideoxy-alpha-D-galactose + acetyl-CoA = dTDP-4-acetamido-4,6-dideoxy-alpha-D-galactose + CoA + H(+) [RHEA:34443]
Other members. Genes: wzzE (FJW01_20510, A0A506PTE0), wzyE (FJW01_20550, A0A506PTL1), wecH (FJW01_20160, A0A506PUH2), wzxE (FJW01_20540, A0A506PUP1)
